AMP biosynthesis via de novo pathway in Martinezella hainanensis

Class: Purine metabolism. Proteins placed by automatic annotation (unreviewed entries).

Sub-pathway: AMP from IMP
Step 1 of 2: adenylosuccinate synthase (EC 6.3.4.4). Genes: purA (GA0061100_101850, A0A1C3U6T2)
  IMP + L-aspartate + GTP = N(6)-(1,2-dicarboxyethyl)-AMP + GDP + phosphate + 2 H(+) [RHEA:15753]
Step 2 of 2: adenylosuccinate lyase (EC 4.3.2.2). Genes: GA0061100_10151 (A0A1C3TUV6)
  (2S)-2-[5-amino-1-(5-phospho-beta-D-ribosyl)imidazole-4-carboxamido]succinate = 5-amino-1-(5-phospho-beta-D-ribosyl)imidazole-4-carboxamide + fumarate [RHEA:23920]
  N(6)-(1,2-dicarboxyethyl)-AMP = fumarate + AMP [RHEA:16853]
